Organism: Nitrosopumilus adriaticus. Proteins placed by automatic annotation (unreviewed entries).

Other members. Genes: NADRNF5_1939 (A0A0D5C5H5)

Pathway: dimethylallyl diphosphate biosynthesis (isoprenoid biosynthesis) in Nitrosopumilus adriaticus.
